Organism: Homo sapiens

Components:
INCENP (Inner centromere protein, UniProt Q9NQS7)
AURKC (Aurora kinase C, UniProt Q9UQB9)

hu.MAP: huMAP3_03562.1
Evidence: machine learning method evidence used in automatic assertion (ECO:0008004)

Complex: Predicted complex AURKC-INCENP
Complex Portal accession: CPX-19496